Mureine biosynthesis in Actinocatenispora sera NBRC 101916

Genome GCF_018324685.1 (Actinomycetota); 11 of 11 orthologous groups present.

- MurA, UDP-N-acetylglucosamine enolpyruvyl transferase (COG0766; EC 2.5.1.7): Asera_RS16170 (WP_051802841.1, 456 aa), Asera_RS19530 (WP_030448071.1, 432 aa), Asera_RS30660 (WP_030447063.1, 510 aa)
  phosphoenolpyruvate + UDP-N-acetyl-alpha-D-glucosamine = UDP-N-acetyl-3-O-(1-carboxyvinyl)-alpha-D-glucosamine + phosphate
- MurB, UDP-N-acetylmuramate dehydrogenase (COG0812; 1.3.1.98): Asera_RS03295 (WP_035298581.1, 361 aa)
  UDP-N-acetyl-alpha-D-muramate + NADP(+) = UDP-N-acetyl-3-O-(1-carboxyvinyl)-alpha-D-glucosamine + NADPH + H(+)
- MurC, UDP-N-acetylmuramate-alanine ligase (COG0773; EC 6.3.2.8): Asera_RS24985 (WP_030446304.1, 471 aa)
  UDP-N-acetyl-alpha-D-muramate + L-alanine + ATP = UDP-N-acetyl-alpha-D-muramoyl-L-alanine + ADP + phosphate + H(+)
- MurD, UDP-N-acetylmuramoylalanine-D-glutamate ligase (COG0771; EC 6.3.2.9): Asera_RS25000 (WP_030446307.1, 469 aa)
  UDP-N-acetyl-alpha-D-muramoyl-L-alanine + D-glutamate + ATP = UDP-N-acetyl-alpha-D-muramoyl-L-alanyl-D-glutamate + ADP + phosphate + H(+)
- MurE, UDP-N-acetylmuramyl tripeptide synthase (COG0769; EC 6.3.2.13): Asera_RS25015 (WP_084131542.1, 511 aa), Asera_RS25040 (WP_244844225.1, 404 aa)
  UDP-N-acetyl-alpha-D-muramoyl-L-alanyl-D-glutamate + meso-2,6-diaminopimelate + ATP = UDP-N-acetyl-alpha-D-muramoyl-L-alanyl-gamma-D-glutamyl-meso-2,6-diaminopimelate + ADP + phosphate + H(+)
- MurF, UDP-N-acetylmuramyl pentapeptide synthase (COG0770; EC 6.3.2.10): Asera_RS25010 (WP_030446309.1, 473 aa)
  UDP-N-acetyl-alpha-D-muramoyl-L-alanyl-gamma-D-glutamyl-L-lysine + D-alanyl-D-alanine + ATP = UDP-N-acetyl-alpha-D-muramoyl-L-alanyl-gamma-D-glutamyl-L-lysyl-D-alanyl-D-alanine + ADP + phosphate + H(+)
- Rfe, UDP-N-acetylmuramyl pentapeptide phosphotransferase/UDP-N-acetylglucosamine-1-phosphate transferase (COG0472; EC 2.7.8.13): Asera_RS25005 (WP_030446308.1, 373 aa)
  UDP-N-acetyl-alpha-D-muramoyl-L-alanyl-gamma-D-glutamyl-L-lysyl-D-alanyl-D-alanine + di-trans,octa-cis-undecaprenyl phosphate = Mur2Ac(oyl-L-Ala-gamma-D-Glu-L-Lys-D-Ala-D-Ala)-di-trans,octa-cis-undecaprenyl diphosphate + UMP
- MurG, UDP-N-acetylglucosamine:LPS N-acetylglucosamine transferase (COG0707; EC 2.4.1.227): Asera_RS15430 (WP_084132475.1, 820 aa), Asera_RS18260 (WP_157034999.1, 401 aa), Asera_RS24990 (WP_030446305.1, 372 aa), Asera_RS29235 (WP_030443950.1, 366 aa)
  Mur2Ac(oyl-L-Ala-gamma-D-Glu-L-Lys-D-Ala-D-Ala)-di-trans,octa-cis-undecaprenyl diphosphate + UDP-N-acetyl-alpha-D-glucosamine = beta-D-GlcNAc-(1->4)-Mur2Ac(oyl-L-Ala-gamma-D-Glu-L-Lys-D-Ala-D-Ala)-di-trans,octa-cis-undecaprenyl diphosphate + UDP + H(+)
- MurI, Glutamate racemase (COG0796; EC 5.1.1.3): Asera_RS11845 (WP_051802914.1, 275 aa)
  L-glutamate = D-glutamate
- DdlA, D-alanine-D-alanine ligase (COG1181; EC 6.3.2.4): Asera_RS05725 (WP_030445288.1, 323 aa), Asera_RS26145 (WP_030448147.1, 365 aa), Asera_RS29225 (WP_030443952.1, 348 aa)
  2 D-alanine + ATP = D-alanyl-D-alanine + ADP + phosphate + H(+)
- Alr, Alanine racemase (COG0787; EC 5.1.1.1): Asera_RS10800 (WP_030446817.1, 374 aa)
  L-alanine = D-alanine
